L-phenylalanine biosynthesis in Roseovarius tolerans

Class: Amino-acid biosynthesis. Proteins placed by automatic annotation (unreviewed entries).

Sub-pathway: phenylpyruvate from prephenate
Step 1 of 1: prephenate dehydratase (EC 4.2.1.51). Genes: pheA (ROTO_04230, A0A0L6D000)
  prephenate + H(+) = 3-phenylpyruvate + CO2 + H2O [RHEA:21648]
